A KEGG organism pathway
Organism: Borrelia crocidurae (Prokaryotes > Bacteria > Spirochaetota > Borrelia)
Projected from a reference pathway through KEGG orthologs, so not all of it need apply to this organism.

## Reactions
- D-Tagatose 6-phosphate <=> D-Tagatose 1,6-bisphosphate. D-Tagatose 6-phosphate + ATP <=> D-Tagatose 1,6-bisphosphate + ADP (R03236, EC 2.7.1.11). Catalysed by 6-phosphofructokinase 1: Q7M_738.
- D-Tagatose 6-phosphate <=> D-Tagatose 1,6-bisphosphate. CTP + D-Tagatose 6-phosphate <=> CDP + D-Tagatose 1,6-bisphosphate (R03237, EC 2.7.1.11). Catalysed by 6-phosphofructokinase 1: Q7M_738.
- D-Tagatose 6-phosphate <=> D-Tagatose 1,6-bisphosphate. UTP + D-Tagatose 6-phosphate <=> UDP + D-Tagatose 1,6-bisphosphate (R03238, EC 2.7.1.11). Catalysed by 6-phosphofructokinase 1: Q7M_738.
- D-Tagatose 6-phosphate <=> D-Tagatose 1,6-bisphosphate. ITP + D-Tagatose 6-phosphate <=> IDP + D-Tagatose 1,6-bisphosphate (R03239, EC 2.7.1.11). Catalysed by 6-phosphofructokinase 1: Q7M_738.
- D-Glucose 1-phosphate <=> alpha-D-Glucose 6-phosphate (R00959, EC 5.4.2.2). Catalysed by phosphoglucomutase: Q7M_10.

The pathway described above: Galactose metabolism - Borrelia crocidurae
KEGG pathway bcw00052
Class: Metabolism > Carbohydrate metabolism
